Fatty acid elongation - Daphnia carinata
KEGG pathway dcar00062
Organism: Daphnia carinata (Eukaryotes > Animals > other Arthropods > Crustaceans)
The steps and any description are KEGG's general ones. This genome's genes are matched to them by orthology.
Only part of this genome's gene assignments is listed here.
Class: Metabolism > Lipid metabolism

[Fatty acid elongation in mitochondria (module M00085, partly present)]
(1) Acyl-CoA + Acetyl-CoA => 3-Oxoacyl-CoA. Acyl-CoA + Acetyl-CoA <=> CoA + 3-Oxoacyl-CoA (R00391, EC 2.3.1.16). Catalysed by acetyl-CoA acyltransferase 2: yip2 (130696206).
(2) 3-Oxoacyl-CoA <=> (3S)-3-Hydroxyacyl-CoA. Reaction R01778.
(3) (3S)-3-Hydroxyacyl-CoA <=> trans-2,3-Dehydroacyl-CoA. Reaction R02685.
(4) trans-2,3-Dehydroacyl-CoA => Acyl-CoA. Acyl-CoA + NADP+ <=> trans-2,3-Dehydroacyl-CoA + NADPH + H+ (R07162, EC 1.3.1.38). Catalysed by mitochondrial enoyl-[acyl-carrier protein] reductase / trans-2-enoyl-CoA reductase: 130697814.
(5) From the substrate of step 1: Butanoyl-CoA + Acetyl-CoA => 3-Oxohexanoyl-CoA. Acetyl-CoA + Butanoyl-CoA <=> CoA + 3-Oxohexanoyl-CoA (R01177, EC 2.3.1.16). Catalysed by acetyl-CoA acyltransferase 2: yip2.
(6) 3-Oxohexanoyl-CoA <=> (S)-Hydroxyhexanoyl-CoA. Reaction R04748.
(7) (S)-Hydroxyhexanoyl-CoA <=> trans-Hex-2-enoyl-CoA. Reaction R04749.
(8) trans-Hex-2-enoyl-CoA => Hexanoyl-CoA. trans-Hex-2-enoyl-CoA + NADPH + H+ <=> Hexanoyl-CoA + NADP+ (R06985, EC 1.3.1.38). Catalysed by mitochondrial enoyl-[acyl-carrier protein] reductase / trans-2-enoyl-CoA reductase: 130697814.
(9) Hexanoyl-CoA + Acetyl-CoA => 3-Oxooctanoyl-CoA. Hexanoyl-CoA + Acetyl-CoA <=> CoA + 3-Oxooctanoyl-CoA (R04747, EC 2.3.1.16). Catalysed by acetyl-CoA acyltransferase 2: yip2.
(10) 3-Oxooctanoyl-CoA <=> (S)-3-Hydroxyoctanoyl-CoA. Reaction R04745.
(11) (S)-3-Hydroxyoctanoyl-CoA <=> trans-Oct-2-enoyl-CoA. Reaction R04746.
(12) trans-Oct-2-enoyl-CoA => Octanoyl-CoA. Octanoyl-CoA + NADP+ <=> trans-Oct-2-enoyl-CoA + NADPH + H+ (R03776, EC 1.3.1.38). Catalysed by mitochondrial enoyl-[acyl-carrier protein] reductase / trans-2-enoyl-CoA reductase: 130697814.
(13) Octanoyl-CoA + Acetyl-CoA => 3-Oxodecanoyl-CoA. Octanoyl-CoA + Acetyl-CoA <=> CoA + 3-Oxodecanoyl-CoA (R03778, EC 2.3.1.16). Catalysed by acetyl-CoA acyltransferase 2: yip2.
(14) 3-Oxodecanoyl-CoA <=> (S)-Hydroxydecanoyl-CoA. Reaction R04743.
(15) (S)-Hydroxydecanoyl-CoA <=> trans-Dec-2-enoyl-CoA. Reaction R04744.
(16) trans-Dec-2-enoyl-CoA => Decanoyl-CoA. Decanoyl-CoA + NADP+ <=> trans-Dec-2-enoyl-CoA + NADPH + H+ (R04753, EC 1.3.1.38). Catalysed by mitochondrial enoyl-[acyl-carrier protein] reductase / trans-2-enoyl-CoA reductase: 130697814.
(17) Decanoyl-CoA + Acetyl-CoA => 3-Oxododecanoyl-CoA. Decanoyl-CoA + Acetyl-CoA <=> CoA + 3-Oxododecanoyl-CoA (R04742, EC 2.3.1.16). Catalysed by acetyl-CoA acyltransferase 2: yip2.
(18) 3-Oxododecanoyl-CoA <=> (S)-3-Hydroxydodecanoyl-CoA. Reaction R04741.
(19) (S)-3-Hydroxydodecanoyl-CoA <=> 2-trans-Dodecenoyl-CoA. Reaction R04170.
(20) 2-trans-Dodecenoyl-CoA => Lauroyl-CoA. Lauroyl-CoA + NADP+ <=> 2-trans-Dodecenoyl-CoA + NADPH + H+ (R03856, EC 1.3.1.38). Catalysed by mitochondrial enoyl-[acyl-carrier protein] reductase / trans-2-enoyl-CoA reductase: 130697814.
(21) Lauroyl-CoA + Acetyl-CoA => 3-Oxotetradecanoyl-CoA. Lauroyl-CoA + Acetyl-CoA <=> CoA + 3-Oxotetradecanoyl-CoA (R03858, EC 2.3.1.16). Catalysed by acetyl-CoA acyltransferase 2: yip2.
(22) 3-Oxotetradecanoyl-CoA <=> (S)-3-Hydroxytetradecanoyl-CoA. Reaction R04739.
(23) (S)-3-Hydroxytetradecanoyl-CoA <=> trans-Tetradec-2-enoyl-CoA. Reaction R04740.
(24) trans-Tetradec-2-enoyl-CoA => Tetradecanoyl-CoA. Tetradecanoyl-CoA + NADP+ <=> trans-Tetradec-2-enoyl-CoA + NADPH + H+ (R03989, EC 1.3.1.38). Catalysed by mitochondrial enoyl-[acyl-carrier protein] reductase / trans-2-enoyl-CoA reductase: 130697814.
(25) Tetradecanoyl-CoA + Acetyl-CoA => 3-Oxopalmitoyl-CoA. Tetradecanoyl-CoA + Acetyl-CoA <=> CoA + 3-Oxopalmitoyl-CoA (R03991, EC 2.3.1.16). Catalysed by acetyl-CoA acyltransferase 2: yip2.
(26) 3-Oxopalmitoyl-CoA <=> (S)-3-Hydroxyhexadecanoyl-CoA. Reaction R04737.
(27) (S)-3-Hydroxyhexadecanoyl-CoA <=> trans-Hexadec-2-enoyl-CoA. Reaction R04738.
(28) trans-Hexadec-2-enoyl-CoA => Palmitoyl-CoA. Palmitoyl-CoA + NADP+ <=> trans-Hexadec-2-enoyl-CoA + NADPH + H+ (R01278, EC 1.3.1.38). Catalysed by mitochondrial enoyl-[acyl-carrier protein] reductase / trans-2-enoyl-CoA reductase: 130697814.
